Hydrogen sulfide biosynthesis in Pantoea rodasii

Class: Sulfur metabolism. Proteins placed by automatic annotation (unreviewed entries).

Sub-pathway: sulfite from sulfate
Step 1 of 3: sulfate adenylyltransferase (EC 2.7.7.4). Genes: cysN (PRCB_21600, A0A2M9W8G3), cysD (PRCB_21595, A0A2M9W8J2)
  sulfate + ATP + H(+) = adenosine 5'-phosphosulfate + diphosphate [RHEA:18133]
Step 2 of 3: adenylyl-sulfate kinase (EC 2.7.1.25). Genes: cysC (PRCB_21605, A0A2M9W8H8)
  adenosine 5'-phosphosulfate + ATP = 3'-phosphoadenylyl sulfate + ADP + H(+) [RHEA:24152]
Step 3 of 3: phosphoadenylyl-sulfate reductase (thioredoxin) (EC 1.8.4.8). Genes: cysH (PRCB_21575, A0A2M9W8G9)
  [thioredoxin]-disulfide + sulfite + adenosine 3',5'-bisphosphate + 2 H(+) = [thioredoxin]-dithiol + 3'-phosphoadenylyl sulfate [RHEA:11724]

Sub-pathway: hydrogen sulfide from sulfite (NADPH route)
Step 1 of 1: assimilatory sulfite reductase (NADPH) (EC 1.8.1.2). Genes: PRCB_25685 (A0A2M9W4Y4), cysI (PRCB_21570, A0A2M9W8F8), cysJ (PRCB_21565, A0A2M9W8J7)
  hydrogen sulfide + 3 NADP(+) + 3 H2O = sulfite + 3 NADPH + 4 H(+) [RHEA:13801]
